# Steroid degradation - Brevundimonas vitis
KEGG pathway bvit00984
Organism: Brevundimonas vitis (Prokaryotes > Bacteria > Alphaproteobacteria > Brevundimonas)
Projected from a reference pathway through KEGG orthologs, so not all of it need apply to this organism.
Class: Metabolism > Xenobiotics biodegradation and metabolism

Reactions:
3-[(3aS,4S,5R,7aS)-5-Hydroxy-7a-methyl-1-oxooctahydro-1H-inden-4-yl]-3-oxopropanoyl-CoA => Acetyl-CoA + (3aS,4S,5R,7aS)-5-Hydroxy-7a-methyl-1-oxooctahydro-1H-indene-4-carboxyl-CoA. 3-[(3aS,4S,5R,7aS)-5-Hydroxy-7a-methyl-1-oxooctahydro-1H-inden-4-yl]-3-oxopropanoyl-CoA + CoA <=> (3aS,4S,5R,7aS)-5-Hydroxy-7a-methyl-1-oxooctahydro-1H-indene-4-carboxyl-CoA + Acetyl-CoA (R13479, EC 2.3.1.16). Catalysed by acetyl-CoA acyltransferase: JIP62_11210, JIP62_11280, JIP62_12085.
9-Carboxy-6-methyl-3,7-dioxononanoyl-CoA => Acetyl-CoA + 7-Carboxy-4-methyl-5-oxoheptanoyl-CoA. 9-Carboxy-6-methyl-3,7-dioxononanoyl-CoA + CoA <=> 7-Carboxy-4-methyl-5-oxoheptanoyl-CoA + Acetyl-CoA (R13483, EC 2.3.1.16). Catalysed by acetyl-CoA acyltransferase: JIP62_11210, JIP62_11280, JIP62_12085.
(25R)-3-Oxocholest-4-en-26-oyl-CoA <=> (25S)-3-Oxocholest-4-en-26-oyl-CoA (R13462, EC 5.1.99.4). Catalysed by alpha-methylacyl-CoA racemase: JIP62_11095.
3,24-Dioxocholest-4-en-26-oyl-CoA => Propanoyl-CoA + 3-Oxochol-4-en-24-oyl-CoA. 3,24-Dioxocholest-4-en-26-oyl-CoA + CoA <=> 3-Oxochol-4-en-24-oyl-CoA + Propanoyl-CoA (R13467, EC 2.3.1.16). Catalysed by acetyl-CoA acyltransferase: JIP62_11210, JIP62_11280, JIP62_12085.
3,22-Dioxochol-4-en-24-oyl-CoA => Acetyl-CoA + 3-Oxopregnene-20-carboxyl-CoA. 3,22-Dioxochol-4-en-24-oyl-CoA + CoA <=> 3-Oxopregnene-20-carboxyl-CoA + Acetyl-CoA (R13471, EC 2.3.1.16). Catalysed by acetyl-CoA acyltransferase: JIP62_11210, JIP62_11280, JIP62_12085.
